Organism: Utricularia gibba
Source: MapMan bin assignment (PLAZA 5.0)

Genes assigned to this bin (1):
- unitig_748.g7122

MapMan bin: Protein modification > glycosylation > N-linked glycosylation > dolichol-phosphate-linked oligosaccharide precursor assembly > alpha-1,3-glucosyltransferase (ALG8)
Identifier: 18.1.1.4.10
Parent bin: Protein modification > glycosylation > N-linked glycosylation > dolichol-phosphate-linked oligosaccharide precursor assembly
